Cell cycle organisation > cell cycle control
Allium sativum, MapMan bin assignment (PLAZA 5.0)

Identifier: 13.1
Parent bin: Cell cycle organisation
Child terms with annotated genes: Cell cycle organisation > cell cycle control > cyclin-dependent regulation (108); Cell cycle organisation > cell cycle control > regulation (25)

Cell cycle organisation > cell cycle control > cyclin-dependent regulation (108):
Asa0G01157, Asa0G02468, Asa0G04239, Asa1G00162, Asa1G00435, Asa1G01263, Asa1G01430, Asa1G01610, Asa1G01612, Asa1G02557, Asa1G02578, Asa1G02688, Asa1G03144, Asa1G03442, Asa1G03993, Asa1G04009, Asa1G04328, Asa1G04789, Asa1G04819, Asa2G00182, Asa2G00709, Asa2G01071, Asa2G02173, Asa2G02194, Asa2G02876,
Asa2G04846, Asa2G04873, Asa2G04893, Asa2G05790, Asa2G05922, Asa2G06316, Asa2G06678, Asa2G06706, Asa2G07059, Asa2G07224, Asa3G00098, Asa3G00924, Asa3G01257, Asa3G01429, Asa3G01430, Asa3G01434, Asa3G01435, Asa3G01520, Asa3G01551, Asa3G02500, Asa3G03433, Asa3G04599, Asa4G00623, Asa4G00989, Asa4G01383,
Asa4G01717, Asa4G02201, Asa4G02248, Asa4G02383, Asa4G02488, Asa4G02501, Asa4G03144, Asa4G04102, Asa4G04503, Asa4G05741, Asa4G06413, Asa5G00021, Asa5G00899, Asa5G01276, Asa5G01475, Asa5G03611, Asa5G03813, Asa5G04862, Asa5G05381, Asa6G00528, Asa6G01003, Asa6G01703, Asa6G03498, Asa6G03500, Asa6G04525,
Asa6G04579, Asa6G05910, Asa6G06917, Asa6G06919, Asa7G00125, Asa7G00266, Asa7G00267, Asa7G00821, Asa7G01534, Asa7G01818, Asa7G03033, Asa7G03034, Asa7G03458, Asa7G03750, Asa7G03751, Asa7G03784, Asa7G04710, Asa7G04732, Asa7G04774, Asa7G04972, Asa7G05223, Asa7G05398, Asa7G07186, Asa7G07463, Asa8G00099,
Asa8G02293, Asa8G03556, Asa8G03858, Asa8G04636, Asa8G04638, Asa8G05070, Asa8G05219, Asa8G05334

Cell cycle organisation > cell cycle control > regulation (25):
Asa0G04988 Asa6G01374 Asa2G05932 Asa6G00659 Asa6G00658 Asa8G02952 Asa2G06359 Asa7G02883 Asa8G04689 Asa7G07245 Asa2G04979 Asa0G01063 Asa4G01357 Asa3G03775 Asa8G04906 Asa0G00971 Asa5G01854 Asa0G04987 Asa5G00814 Asa5G02010 Asa5G01918 Asa2G01056 Asa8G04266 Asa2G02870 Asa7G06346
